Clusters of the STRING functional association network
Organism: Klebsiella ornithinolytica

Mixed, incl. Zinc finger, DksA/TraR C4-type, and Glutamyl/glutaminyl-tRNA synthetase: gluQ, dksA, sfsA, ligT, mutY
Mixed, incl. AFG1-like ATPase, and Methylglyoxal catabolic process to lactate: AJF73112.1, AJF73113.1, AJF73114.1, AJF73116.1, AJF73286.1, AJF73378.1
Mixed, incl. Defense response to virus, and Toxin-antitoxin complex: AJF70881.1, AJF70882.1, AJF70883.1, clcD_2, AJF71457.1, AJF71458.1, AJF71474.1, AJF71475.1, AJF71510.1, AJF71511.1, syrM1_2, fosA, AJF71516.1, AJF71517.1, AJF72935.1, AJF72936.1, azoR_2, AJF73236.1, AJF73237.1, relE_1, relB_1, AJF73572.1, AJF75324.1, AJF73573.1, AJF73574.1, AJF73967.1, AJF73968.1, AJF75367.1, AJF75368.1, AJF74634.1, AJF74635.1, AJF74636.1, AJF74637.1, AJF74638.1, AJF74639.1, AJF74640.1, clcD_1, AJF75396.1
Mixed, incl. Defense response to virus, and Toxin-antitoxin complex: clcD_2, AJF71457.1, AJF71458.1, AJF71474.1, AJF71475.1, AJF71510.1, AJF71511.1, syrM1_2, fosA, AJF71516.1, AJF71517.1, AJF72935.1, AJF72936.1, azoR_2, AJF73236.1, AJF73237.1, relE_1, relB_1, AJF73572.1, AJF75324.1, AJF73573.1, AJF73574.1, AJF73967.1, AJF73968.1, AJF74634.1, AJF74635.1, AJF74636.1, AJF74637.1, AJF74638.1, AJF74639.1, AJF74640.1, clcD_1, AJF75396.1
Mixed, incl. Defense response to virus, and PLD-like domain: AJF71474.1, AJF71475.1, AJF71510.1, AJF71511.1, syrM1_2, fosA, AJF71516.1, AJF71517.1, AJF74634.1, AJF74635.1, AJF74636.1, AJF74637.1, AJF74638.1, AJF74639.1, AJF74640.1
Defense response to virus: AJF74634.1, AJF74636.1, AJF74637.1, AJF74638.1, AJF74639.1
Mixed, incl. FidL-like putative membrane protein, and Glutathione transferase activity: AJF71510.1, AJF71511.1, syrM1_2, fosA, AJF71516.1, AJF71517.1
Mixed, incl. Toxin-antitoxin complex, and Toluene degradation: clcD_2, AJF71457.1, AJF71458.1, AJF72935.1, AJF72936.1, azoR_2, AJF73236.1, AJF73237.1, relE_1, relB_1, AJF73967.1, AJF73968.1, clcD_1, AJF75396.1
Toxin-antitoxin complex: AJF72935.1, AJF72936.1, azoR_2, relE_1, relB_1
Mixed, incl. Toluene degradation, and Acetyltransferase (GNAT) domain: clcD_2, AJF71457.1, AJF71458.1, AJF73236.1, AJF73237.1, clcD_1, AJF75396.1
Mixed, incl. Nucleoside:H+ symporter, and Methyltransferase complex: AJF74897.1, trmB, yggX, mltC, nupG
Mixed, incl. SNARE associated Golgi protein, and Purine nucleobase transport: purP, AJF70959.1, yjcD_1, nhaK, mgtA, nhaA, nhaR, yabI_2, AJF71747.1, bssR, yliI, yabI_1, AJF72968.1, AJF73211.1, AJF73213.1, AJF73214.1, chaB, chaA, nhaB, AJF73977.1, AJF73978.1, ctpF_1, uspG_1, yicO, rcnB_1, yohD, yqaA, yqaB, osmY_2, AJF74800.1, yghB, yqjA, mzrA, yqjF, AJF75037.1, yhaH_1
Mixed, incl. SNARE associated Golgi protein, and P-type magnesium transporter activity: mgtA, yabI_2, AJF71747.1, yabI_1, AJF73211.1, AJF73213.1, AJF73214.1, chaB, chaA, AJF73977.1, AJF73978.1, ctpF_1, uspG_1, rcnB_1, yohD, yghB, yqjA, mzrA, yqjF, AJF75037.1, yhaH_1
Mixed, incl. SNARE associated Golgi protein, and DoxX family: yabI_2, yabI_1, chaB, chaA, yohD, yghB, yqjA, mzrA, yqjF, AJF75037.1, yhaH_1
SNARE associated Golgi protein, and Sodium/calcium exchanger protein: yabI_2, yabI_1, chaB, chaA, yohD, yghB
Mixed, incl. DoxX family, and Regulation of phosphorylation: yqjA, mzrA, yqjF, AJF75037.1, yhaH_1
Mixed, incl. P-type magnesium transporter activity, and Nickel/cobalt transporter regulator: mgtA, AJF71747.1, AJF73211.1, AJF73213.1, AJF73214.1, AJF73977.1, AJF73978.1, ctpF_1, uspG_1, rcnB_1
Mixed, incl. P-type magnesium transporter activity: mgtA, AJF71747.1, AJF73211.1, AJF73213.1, AJF73214.1
Mixed, incl. Purine nucleobase transport, and Antiport: purP, AJF70959.1, yjcD_1, nhaK, nhaA, nhaR, bssR, yliI, AJF72968.1, nhaB, yicO, yqaA, yqaB, osmY_2, AJF74800.1
Mixed, incl. Antiport, and BON domain: nhaA, nhaR, bssR, yliI, AJF72968.1, nhaB, yqaA, yqaB, osmY_2, AJF74800.1
Mixed, incl. Sodium:proton antiporter activity, and Regulation of pH: nhaA, nhaR, bssR, yliI, nhaB
Mixed, incl. BON domain, and Phosphoglycolate phosphatase-like, domain 2: AJF72968.1, yqaA, yqaB, osmY_2, AJF74800.1
Purine nucleobase transport, and Cation/H+ exchanger: purP, AJF70959.1, yjcD_1, nhaK, yicO
Helix_turn_helix, arabinose operon control protein, and Helix_turn_helix, mercury resistance: araC_1, AJF70889.1, ureR_1, AJF70966.1, rhaS_6, rhaR_5, ypdC_5, soxS_6, soxS_5, AJF71256.1, melR, ytfF, adaA_2, rob_4, araC_2, AJF71850.1, soxS_4, ypdC_4, AJF72723.1, AJF72724.1, ypdC_3, AJF72961.1, rhaS_3, AJF73108.1, AJF73238.1, AJF73270.1, nepI_3, ureR_2, AJF75301.1, AJF73287.1, AJF75304.1, marC_2, marR_3, marA_1, AJF73300.1, AJF73310.1, ftrA, AJF73312.1, yneM, ypdC_2, AJF73807.1, AJF75336.1, rhaS_1, rhaR_2
Helix_turn_helix, arabinose operon control protein, and Helix_turn_helix, mercury resistance: araC_1, AJF70889.1, ureR_1, AJF70966.1, rhaS_6, rhaR_5, ypdC_5, soxS_6, soxS_5, AJF71256.1, melR, ytfF, adaA_2, rob_4, araC_2, AJF71850.1, soxS_4, ypdC_4, AJF72723.1, AJF72724.1, ypdC_3, AJF72961.1, rhaS_3, AJF73108.1, AJF73238.1, AJF73270.1, AJF73287.1, AJF75304.1, marC_2, marR_3, marA_1, AJF73300.1, ypdC_2, AJF73807.1, AJF75336.1, rhaS_1, rhaR_2
Helix_turn_helix, arabinose operon control protein, and Metallo-beta-lactamase: araC_1, AJF70889.1, ureR_1, AJF70966.1, rhaS_6, rhaR_5, ypdC_5, soxS_6, soxS_5, melR, ytfF, adaA_2, araC_2, AJF71850.1, soxS_4, ypdC_4, AJF72723.1, AJF72724.1, ypdC_3, AJF72961.1, rhaS_3, AJF73108.1, AJF73238.1, marA_1, ypdC_2, AJF73807.1, AJF75336.1, rhaS_1, rhaR_2
Helix_turn_helix, arabinose operon control protein: araC_1, AJF70889.1, ureR_1, AJF70966.1, rhaS_6, rhaR_5, ypdC_5, soxS_6, soxS_5, melR, ytfF, adaA_2, araC_2, AJF71850.1, soxS_4, ypdC_4, ypdC_3, rhaS_3, AJF73108.1, marA_1, ypdC_2, AJF75336.1, rhaS_1, rhaR_2
DNA binding HTH domain, AraC-type, and AraC-like ligand binding domain: ureR_1, AJF70966.1, rhaS_6, rhaR_5, ypdC_5, soxS_6, soxS_5, melR, araC_2, AJF71850.1, soxS_4, ypdC_4, ypdC_3, rhaS_3, AJF73108.1, marA_1, AJF75336.1, rhaS_1, rhaR_2
Transcription regulator HTH, AraC- type, and Bacterial transcription activator, effector binding domain: ureR_1, AJF70966.1, rhaS_6, rhaR_5, ypdC_5, soxS_6, soxS_5, melR, araC_2, soxS_4, ypdC_4, rhaS_3, marA_1, AJF75336.1
Transcription regulator HTH, AraC- type, and Bacterial transcription activator, effector binding domain: ureR_1, AJF70966.1, ypdC_5, soxS_6, melR, soxS_4, ypdC_4
Gcp-like domain, and MafB19-like deaminase: birA, pcnB, yeaZ, tadA, gcp
AraC-type arabinose-binding/dimerisation domain, and HTH domain AraC-type, conserved site: rhaS_6, rhaR_5, soxS_5, araC_2, rhaS_3, marA_1, AJF75336.1
AraC-type transcriptional regulator N-terminus, and AraC-like ligand binding domain: AJF71850.1, ypdC_3, AJF73108.1, rhaS_1, rhaR_2
Mixed, incl. DJ-1/PfpI family, and Isochorismatase family: AJF72723.1, AJF72724.1, AJF72961.1, AJF73238.1, AJF73807.1
Mixed, incl. LysE type translocator, and Helix_turn_helix gluconate operon transcriptional repressor: rhtC_2, rhtB, yjiR_3, AJF71522.1, hgdC, bcrB, AJF71525.1, AJF71526.1, rhtC_1, AJF71528.1, AJF71529.1, ydaF_3, gabR_4, gabR_3, leuE_2, AJF72977.1, AJF75287.1, AJF73118.1, yjiR_1, AJF73267.1, AJF73280.1, eamB, AJF73376.1, AJF73377.1, AJF73379.1, AJF73417.1, AJF73418.1, AJF73419.1, AJF73421.1, AJF73477.1, lrp_3, rhtA_1, gabR_2, AJF74528.1, lrp_1, AJF74777.1, lysN
LysE type translocator, and Helix_turn_helix gluconate operon transcriptional repressor: rhtC_2, rhtB, yjiR_3, gabR_3, leuE_2, AJF75287.1, AJF73118.1, yjiR_1, AJF73267.1, AJF73280.1, eamB, AJF73376.1, AJF73377.1, AJF73379.1, AJF73417.1, AJF73418.1, AJF73419.1, AJF73421.1, lrp_3, rhtA_1, gabR_2, AJF74528.1, lrp_1, AJF74777.1, lysN
LysE type translocator, and Metallocarboxypeptidase activity: rhtC_2, rhtB, leuE_2, AJF75287.1, AJF73118.1, AJF73280.1, eamB, AJF73417.1, AJF73418.1, AJF73419.1, AJF73421.1, lrp_1, AJF74777.1
LysE type translocator: rhtC_2, rhtB, leuE_2, AJF75287.1, AJF73118.1, AJF73280.1, eamB, AJF73421.1
Mixed, incl. Helix_turn_helix gluconate operon transcriptional repressor, and Helix_turn_helix ASNC type: yjiR_3, gabR_3, yjiR_1, AJF73267.1, AJF73376.1, AJF73377.1, AJF73379.1, lrp_3, rhtA_1, gabR_2, AJF74528.1, lysN
Extracellular region: yjiR_3, gabR_3, AJF73379.1, gabR_2, AJF74528.1, lysN
